A KEGG organism pathway
Organism: Pedobacter paludisoli MW01-1-1 (Prokaryotes > Bacteria > Bacteroidota > Sphingobacteriales)
Genes are placed on KEGG's reference pathway by orthology. The organism may not use every step.
Only part of this genome's gene assignments is listed here.

[Genes]
* rpoN (ACJVDK_07000): RNA polymerase sigma-54 factor [K03092]

This pathway is Flagellar assembly - Pedobacter paludisoli MW01-1-1.
KEGG pathway pedm02040
Class: Cellular Processes > Cell motility
